IMP biosynthesis via salvage pathway in Corynebacterium pseudogenitalium ATCC 33035

Class: Purine metabolism. Proteins placed by automatic annotation (unreviewed entries).

Sub-pathway: IMP from hypoxanthine
Step 1 of 1: hypoxanthine phosphoribosyltransferase (EC 2.4.2.8). Genes: hpt (HMPREF0305_10909, E2S307)
  IMP + diphosphate = hypoxanthine + 5-phospho-alpha-D-ribose 1-diphosphate [RHEA:17973]
  GMP + diphosphate = guanine + 5-phospho-alpha-D-ribose 1-diphosphate [RHEA:25424]
